Organism: Hymenobacter sedentarius. Proteins placed by automatic annotation (unreviewed entries).

Sub-pathway: CoA from (R)-pantothenate
Step 1 of 5: pantothenate kinase (EC 2.7.1.33). Genes: coaX (AUC43_04525, A0A0U4C098)
  (R)-pantothenate + ATP = (R)-4'-phosphopantothenate + ADP + H(+) [RHEA:16373]
Step 4 of 5: pantetheine-phosphate adenylyltransferase (EC 2.7.7.3). Genes: coaD (AUC43_12055, A0A0U3JZK1)
  (R)-4'-phosphopantetheine + ATP + H(+) = 3'-dephospho-CoA + diphosphate [RHEA:19801]
Step 5 of 5: dephospho-CoA kinase (EC 2.7.1.24). Genes: coaE (AUC43_04200, A0A0U4C2H4)
  3'-dephospho-CoA + ATP = ADP + CoA + H(+) [RHEA:18245]

Pathway: coenzyme A biosynthesis (cofactor biosynthesis) in Hymenobacter sedentarius.
